Organism: Gallus gallus

Inferred computationally, by protein orthology, from the curated human pathway; names of forms and residue numbers follow that pathway's proteins.

Steps, following the curated links (steps without a link are placed after those that make their inputs):

Step 1. CLCAs self cleave
CLCA2 -> CLCA2 (32-?) + CLCA2 (?-943)
Takes place in: plasma membrane
Catalyst: CLCA2, metalloendopeptidase activity (EC 3.4.24.-)
Activators (+): Ca2+ [cytosol]
Evidence (PubMed): 23112050, 11956057, 15919655, 15318163, 19307298, 11842292

Step 2. BESTs transport cytosolic Cl- to extracellular region
Cl- [cytosol] -> Cl- [extracellular region]
Catalyst: BESTs [plasma membrane], chloride channel activity
Activators (+): CLCA2 (32-?) [plasma membrane] | Ca2+ [cytosol]
Where:
  BESTs = any of BEST1, BEST3, BEST4
Evidence (PubMed): 9662395, 12907679, 9700209, 11904445

Step 3. ANO1 transports cytosolic Cl- to extracellular region
Cl- [cytosol] -> Cl- [extracellular region]
Catalyst: ANO1 dimer [plasma membrane], chloride channel activity
Activators (+): CLCA2 (32-?) [plasma membrane] | Ca2+ [cytosol]
Where:
  ANO1 dimer = complex of 2 ANO1
Evidence (PubMed): 22946059, 22090471, 20006941, 21984732, 18724360

Step 4. TTYH2/3 transport cytosolic Cl- to extracellular region
Cl- [cytosol] -> Cl- [extracellular region]
Catalyst: TTYH2/3 [plasma membrane], chloride channel activity
Activators (+): CLCA2 (32-?) [plasma membrane] | Ca2+ [cytosol]
Where:
  TTYH2/3 = any of TTYH3, TTYH1
Evidence (PubMed): 16219661, 15010458

Step 5. ANOs transport cytosolic Cl- to extracellular region
Cl- [cytosol] -> Cl- [extracellular region]
Catalyst: ANOs [plasma membrane], chloride channel activity
Activators (+): CLCA2 (32-?) [plasma membrane] | Ca2+ [cytosol]
Where:
  ANOs = any of ANO1, ANO10, A0A8V0ZXX8, ANO3, ANO4, ANO5, ANO6, ANO8(1-1232), ANO9
Evidence (PubMed): 22946059, 22090471, 20006941, 21984732, 18724360

Step 6. ASIC trimers bind H+
ASIC trimers [plasma membrane] + H+ [extracellular region] -> ASIC trimers:H+ [plasma membrane]
Where:
  ASIC trimers = any of ASIC1 trimer, ASIC2 trimer, ASIC5 trimer
  ASIC1 trimer = complex of 3 ASIC1
  ASIC2 trimer = complex of 3 ASIC2
  ASIC5 trimer = complex of 3 ASIC5
  ASIC trimers:H+ = any of ASIC1 trimer:H+, ASIC2 trimer:H+, ASIC5 trimer:H+
  ASIC1 trimer:H+ = complex of 3 ASIC1, H+
  ASIC2 trimer:H+ = complex of 3 ASIC2, H+
  ASIC5 trimer:H+ = complex of 3 ASIC5, H+
Evidence (PubMed): 18662336, 21932071, 22277752, 10767424, 9037075, 9744806, 11588175, 8626462, 9571199
Followed by: step 7

Step 7. ASIC trimers:H+ transport extracellular Na+ to cytosol
Na+ [extracellular region] -> Na+ [cytosol]
Catalyst: ASIC trimers:H+ [plasma membrane], pH-gated monoatomic ion channel activity
Inhibitors (-): ASIC4 [plasma membrane] | NSAID [extracellular region] | amiloride [extracellular region]
Where:
  NSAID = non-steroidal anti-inflammatory drug
  amiloride = amiloride [Guide to Pharmacology:2421]
Evidence (PubMed): 18662336, 21932071, 22277752, 10767424, 9037075, 9744806, 11588175, 8626462, 9571199

Step 8. ASICs bind STOML3, (STOM)
STOML3, (STOM) + ASIC trimers:H+ -> ASIC trimers:H+:STOML3,(STOM)
Takes place in: plasma membrane
Where:
  STOML3, (STOM) = any of STOML3, STOM
  ASIC trimers:H+:STOML3,(STOM) = complex of STOML3, (STOM), ASIC trimers:H+
Evidence (PubMed): 25483283, 10383825, 22773952, 26443885, 17942620, 15471860

Step 9. RYR tetramers transport Ca2+ from sarcoplasmic reticulum lumen to cytosol
Ca2+ [sarcoplasmic reticulum lumen] -> Ca2+ [cytosol]
Catalyst: RYR tetramer:FKBP1B tetramer:CASQ polymer:TRDN:junctin [sarcoplasmic reticulum membrane], calcium-induced calcium release activity (active unit: RYR tetramers)
Activators (+): ATP [cytosol] | SRI [sarcoplasmic reticulum membrane] | Ca2+ [cytosol]
Where:
  RYR tetramer:FKBP1B tetramer:CASQ polymer:TRDN:junctin = complex of CASQ2 polymer, FKBP1B tetramer, TRDN, RYR tetramers, ASPH
  FKBP1B tetramer = complex of 4 Ghost homologue of FKBP1B
  RYR tetramers = any of RYR2 tetramer, RYR3 tetramer
  RYR2 tetramer = complex of 4 RYR2
  RYR3 tetramer = complex of 4 RYR3
Evidence (PubMed): 20961976, 17699613, 2298749, 9395096, 7588753, 8809036, 20388639, 2321095, 17881003, 15916532, 15050380, 19434403, 19278523, 10830164, 2536303, 15147738

Step 10. BESTs transport cytosolic HCO3- to extracellular region
HCO3- [cytosol] -> HCO3- [extracellular region]
Catalyst: BESTs [plasma membrane], bicarbonate transmembrane transporter activity
Where:
  HCO3- = hydrogencarbonate
Evidence (PubMed): 18400985

Step 11. SCNN channels transport extracellular Na+ to cytosol
Na+ [extracellular region] -> Na+ [cytosol]
Catalyst: SCNN channels [plasma membrane], ligand-gated sodium channel activity
Inhibitors (-): amiloride [extracellular region]
Where:
  SCNN channels = complex of SCNN1G, SCNN1A/1D, SCNN1B
  SCNN1A/1D = any of SCNN1A, SCNN1D
Evidence (PubMed): 9719863, 28790369

Step 12. SLC9B1/C2 exchange Na+ for H+
Na+ [extracellular region] + H+ [cytosol] -> H+ [extracellular region] + Na+ [cytosol]
Catalyst: SLC9B2(1-515) [plasma membrane], sodium:proton antiporter activity
Evidence (PubMed): 16850186

Step 13. RAF1:SGK:TSC22D3:WPP ubiquitinates SCNN channels
ATP [cytosol] + 6 ubiquitin [cytosol] + SCNN channels [plasma membrane] -> ADP [cytosol] + Pi [plasma membrane] + Ub-SCNN channels [plasma membrane]
Catalyst: RAF1:SGK:TSC22D3:WPP [cytosol], ubiquitin-protein transferase activity (active unit: WPP1/NEDD4L) (EC 6.3.2.19)
Activators (+): WNKs [cytosol]
Where:
  ubiquitin = any of UBA52(1-76), ubiquitin (RPS27A), RPS27A(1-76)
  Ub-SCNN channels = complex of SCNN1B, Ub-SCNN1G, Ub-SCNN1A/SCNN1D
  Ub-SCNN1G: with ubiquitinylated lysine
  Ub-SCNN1A/SCNN1D = any of Ub-SCNN1A, SCNN1D
  Ub-SCNN1A: with ubiquitinylated lysine
  RAF1:SGK:TSC22D3:WPP = complex of RAF1, SGK1/2/3, WPP1/NEDD4L, TSC22D4
  SGK1/2/3 = any of SGK1, SGK3
  WPP1/NEDD4L = any of NEDD4L, WWP1
  WNKs = any of WNK1 (NEK4), WNK2 (NEK4), WNK3 (NEK4), LRRK1
Evidence (PubMed): 10720933, 19380724, 17381423, 10642508, 20525693

Step 14. CLCN4/5/6 exchange Cl- for H+
H+ [cytosol] + Cl- [endosome lumen] -> Cl- [cytosol] + H+ [endosome lumen]
Catalyst: CLCN4/5/6 [endosome membrane], antiporter activity
Where:
  CLCN4/5/6 = any of CLCN4, CLCN5, CLCN6
Evidence (PubMed): 20466723, 18063579, 10564087

Step 15. TPCN1/2 transport lysosomal Ca2+ to cytosol
Ca2+ [lysosomal lumen] -> Ca2+ [cytosol]
Catalyst: TPCN1/2 [lysosomal membrane], NAADP-sensitive calcium-release channel activity
Activators (+): NAADP [cytosol]
Where:
  TPCN1/2 = any of CATSPER4, TPCN2
  NAADP = nicotinic acid-adenine dinucleotide phosphate
Evidence (PubMed): 19387438, 19620632

Step 16. CLCN1/2/KA/KB transport cytosolic Cl- to extracellular region
Cl- [cytosol] -> Cl- [extracellular region]
Catalyst: CLCN1/2/KA/KB [plasma membrane], voltage-gated chloride channel activity
Where:
  CLCN1/2/KA/KB = any of CLCN1, CLCN2, CLCNKA:BSND
  CLCNKA:BSND = complex of BSND, CLCNKB
Evidence (PubMed): 8533761, 16849430, 18310267, 19153159, 8544406, 8041726, 1379744, 20538786, 11734858, 11687798, 10831588, 15044642, 8112288, 7795595

Step 17. SLC9B2 exchanges Na+ for H+
Na+ [mitochondrial intermembrane space] + H+ [mitochondrial matrix] -> Na+ [mitochondrial matrix] + H+ [mitochondrial intermembrane space]
Catalyst: SLC9B2 dimer [mitochondrial inner membrane], sodium:proton antiporter activity (active unit: SLC9B2(1-537))
Where:
  SLC9B2 dimer = complex of 2 SLC9B2(1-537)
Evidence (PubMed): 18000046, 8383669, 18508966, 28154142, 28071645

Step 18. ANO1 inhibitors bind ANO1
ANO1 [plasma membrane] + ANO1 inhibitors [extracellular region] -> ANO1:ANO1 inhibitors [plasma membrane]
Where:
  ANO1 inhibitors = any of 9AC, crofelemer, niflumic acid
  9AC = 9-anthroic acid [Guide to Pharmacology:4113]
  crofelemer = crofelemer [Guide to Pharmacology:7453]
  niflumic acid = niflumic acid [Guide to Pharmacology:2439]
  ANO1:ANO1 inhibitors = complex of ANO1, ANO1 inhibitors
Evidence (PubMed): 19808995, 26562072, 22002868, 26359375, 23616951, 18724360, 21984732

Step 19. UNC79:UNC80:NALCN transports Na+ extracellular region to cytosol
Na+ [extracellular region] -> Na+ [cytosol]
Catalyst: NALCN:UNC79:UNC80 [plasma membrane], sodium channel activity (active unit: NALCN)
Inhibitors (-): Ca2+ [cytosol]
Where:
  NALCN:UNC79:UNC80 = complex of UNC80, UNC79, NALCN
Evidence (PubMed): 31409833, 21040849, 22196327, 17448995

Step 20. CLCN7:OSTM1 exchanges Cl- for H+
Cl- [lysosomal lumen] + H+ [cytosol] -> Cl- [cytosol] + H+ [lysosomal lumen]
Catalyst: CLCN7:OSTM1 [lysosomal membrane], antiporter activity
Where:
  CLCN7:OSTM1 = complex of OSTM1 (RCJMB04_1a11), CLCN7
Evidence (PubMed): 19953639, 16813530, 21527911, 18449189, 14584882

Participating genes (sub-pathways included) (78): A0A8V0ZXX8, ANO1, ANO10, ANO3, ANO4, ANO5, ANO6, ANO8, ANO9, ASIC1, ASIC2, ASIC4, ASIC5, ASPH, BEST1, BEST3, BEST4, BSND, CATSPER4, CLCA2, CLCN1, CLCN2, CLCN4, CLCN5, CLCN6, CLCN7, CLCNKB, LRRK1, MCOLN1, MCOLN2, MCOLN3, NALCN, NEDD4L, NEK4, RAF1, RCJMB04_10a9, RCJMB04_1a11, RPS27A, RYR2, RYR3, SCNN1A, SCNN1B, SCNN1D, SCNN1G, SGK1, SGK3, SLC9B2, SRI, STOM, STOML3, TPCN2, TRDN, TRPA1, TRPC1, TRPC3, TRPC4, TRPC5, TRPC6, TRPC7, TRPM1, TRPM2, TRPM3, TRPM5, TRPM6, TRPM7, TRPM8, TRPV1, TRPV2, TRPV3, TRPV4, TRPV6, TSC22D4, TTYH1, TTYH3, UBA52, UNC79, UNC80, WWP1

Pathway: Stimuli-sensing channels
Reactome R-GGA-2672351

Parent pathway: Ion channel transport
Contains the pathways:
- TRP channels

Evidence (PubMed): 21932071, 22277752, 12907679, 19783045, 18391176, 16460286, 15728426, 19278523, 20807551, 11904445, 16219661, 22934072